A KEGG organism pathway
Organism: Bacillus smithii (Prokaryotes > Bacteria > Bacilli > Bacillus)
The steps and any description are KEGG's general ones. This genome's genes are matched to them by orthology.

[Reaction sequence 1]
1. 5-Phospho-alpha-D-ribose 1-diphosphate + L-Glutamine => 5-Phosphoribosylamine. 5-Phosphoribosylamine + Diphosphate + L-Glutamate <=> L-Glutamine + 5-Phospho-alpha-D-ribose 1-diphosphate + H2O (R01072, EC 2.4.2.14). Catalysed by amidophosphoribosyltransferase: BSM4216_3426.
2. 5-Phosphoribosylamine => 5'-Phosphoribosylglycinamide. ATP + 5-Phosphoribosylamine + Glycine <=> ADP + Orthophosphate + 5'-Phosphoribosylglycinamide (R04144, EC 6.3.4.13). Catalysed by phosphoribosylamine---glycine ligase: BSM4216_3422.
3. 5'-Phosphoribosylglycinamide => 5'-Phosphoribosyl-N-formylglycinamide. 10-Formyltetrahydrofolate + 5'-Phosphoribosylglycinamide <=> Tetrahydrofolate + 5'-Phosphoribosyl-N-formylglycinamide (R04325, EC 2.1.2.2). Catalysed by phosphoribosylglycinamide formyltransferase 1: BSM4216_3424.
4. 5'-Phosphoribosyl-N-formylglycinamide => 2-(Formamido)-N1-(5'-phosphoribosyl)acetamidine. ATP + 5'-Phosphoribosyl-N-formylglycinamide + L-Glutamine + H2O <=> ADP + Orthophosphate + 2-(Formamido)-N1-(5'-phosphoribosyl)acetamidine + L-Glutamate (R04463, EC 6.3.5.3). Catalysed by phosphoribosylformylglycinamidine synthase subunit PurS: BSM4216_3429; phosphoribosylformylglycinamidine synthase subunit PurQ / glutaminase: BSM4216_3428; phosphoribosylformylglycinamidine synthase subunit PurL: BSM4216_3427.
5. 2-(Formamido)-N1-(5'-phosphoribosyl)acetamidine => Aminoimidazole ribotide. ATP + 2-(Formamido)-N1-(5'-phosphoribosyl)acetamidine <=> ADP + Orthophosphate + Aminoimidazole ribotide (R04208, EC 6.3.3.1). Catalysed by phosphoribosylformylglycinamidine cyclo-ligase: BSM4216_3425.
6. Aminoimidazole ribotide => 5-Carboxyamino-1-(5-phospho-D-ribosyl)imidazole. ATP + Aminoimidazole ribotide + HCO3- <=> ADP + Orthophosphate + 5-Carboxyamino-1-(5-phospho-D-ribosyl)imidazole (R07404, EC 6.3.4.18). Catalysed by 5-(carboxyamino)imidazole ribonucleotide synthase: BSM4216_3432.
7. 5-Carboxyamino-1-(5-phospho-D-ribosyl)imidazole <=> 1-(5-Phospho-D-ribosyl)-5-amino-4-imidazolecarboxylate (R07405, EC 5.4.99.18). Catalysed by 5-(carboxyamino)imidazole ribonucleotide mutase: BSM4216_3433.
8. 1-(5-Phospho-D-ribosyl)-5-amino-4-imidazolecarboxylate <=> 1-(5'-Phosphoribosyl)-5-amino-4-(N-succinocarboxamide)-imidazole. ATP + 1-(5-Phospho-D-ribosyl)-5-amino-4-imidazolecarboxylate + L-Aspartate <=> ADP + Orthophosphate + 1-(5'-Phosphoribosyl)-5-amino-4-(N-succinocarboxamide)-imidazole (R04591, EC 6.3.2.6). Catalysed by phosphoribosylaminoimidazole-succinocarboxamide synthase: BSM4216_3430.
9. 1-(5'-Phosphoribosyl)-5-amino-4-(N-succinocarboxamide)-imidazole <=> 1-(5'-Phosphoribosyl)-5-amino-4-imidazolecarboxamide. 1-(5'-Phosphoribosyl)-5-amino-4-(N-succinocarboxamide)-imidazole <=> Fumarate + 1-(5'-Phosphoribosyl)-5-amino-4-imidazolecarboxamide (R04559, EC 4.3.2.2). Catalysed by adenylosuccinate lyase: BSM4216_3431.
10. 1-(5'-Phosphoribosyl)-5-amino-4-imidazolecarboxamide => 1-(5'-Phosphoribosyl)-5-formamido-4-imidazolecarboxamide. 10-Formyltetrahydrofolate + 1-(5'-Phosphoribosyl)-5-amino-4-imidazolecarboxamide <=> Tetrahydrofolate + 1-(5'-Phosphoribosyl)-5-formamido-4-imidazolecarboxamide (R04560, EC 2.1.2.3). Catalysed by phosphoribosylaminoimidazolecarboxamide formyltransferase / IMP cyclohydrolase: BSM4216_3423.
11. 1-(5'-Phosphoribosyl)-5-formamido-4-imidazolecarboxamide <=> IMP. IMP + H2O <=> 1-(5'-Phosphoribosyl)-5-formamido-4-imidazolecarboxamide (R01127, EC 3.5.4.10). Catalysed by phosphoribosylaminoimidazolecarboxamide formyltransferase / IMP cyclohydrolase: BSM4216_3423.

[Reaction sequence 2]
1. IMP => Xanthosine 5'-phosphate. IMP + NAD+ + H2O <=> Xanthosine 5'-phosphate + NADH + H+ (R01130, EC 1.1.1.205). Catalysed by IMP dehydrogenase: BSM4216_0011.
2. Xanthosine 5'-phosphate => GMP. ATP + Xanthosine 5'-phosphate + Ammonia <=> AMP + Diphosphate + GMP (R01230, EC 6.3.5.2). Catalysed by GMP synthase (glutamine-hydrolysing): BSM4216_3442. Alternatively: ATP + Xanthosine 5'-phosphate + L-Glutamine + H2O <=> AMP + Diphosphate + GMP + L-Glutamate (R01231, EC 6.3.5.2). Catalysed by GMP synthase (glutamine-hydrolysing): BSM4216_3442.
3. GMP <=> GDP. ATP + GMP <=> ADP + GDP (R00332, EC 2.7.4.8). Catalysed by guanylate kinase: BSM4216_1523.
4. GDP <=> GTP. ATP + GDP <=> ADP + GTP (R00330, EC 2.7.4.6). Catalysed by nucleoside-diphosphate kinase: BSM4216_2340.

[Reaction sequence 3]
1. IMP => N6-(1,2-Dicarboxyethyl)-AMP. GTP + IMP + L-Aspartate <=> GDP + Orthophosphate + N6-(1,2-Dicarboxyethyl)-AMP (R01135, EC 6.3.4.4). Catalysed by adenylosuccinate synthase: BSM4216_3837.
2. N6-(1,2-Dicarboxyethyl)-AMP => AMP. N6-(1,2-Dicarboxyethyl)-AMP <=> Fumarate + AMP (R01083, EC 4.3.2.2). Catalysed by adenylosuccinate lyase: BSM4216_3431.
3. AMP <=> ADP. ATP + AMP <=> 2 ADP (R00127, EC 2.7.4.3). Catalysed by adenylate kinase: BSM4216_0162.
4. ADP <=> ATP. ATP + NDP <=> ADP + Nucleoside triphosphate (R00331, EC 2.7.4.6). Catalysed by nucleoside-diphosphate kinase: BSM4216_2340.

[Reaction sequence 4]
1. ADP => dADP. dADP + Thioredoxin disulfide + H2O <=> Thioredoxin + ADP (R02017, EC 1.17.4.1). Catalysed by ribonucleoside-diphosphate reductase alpha chain: BSM4216_2530, BSM4216_3403; ribonucleoside-diphosphate reductase beta chain: BSM4216_3404.
2. dADP <=> dATP. ATP + dADP <=> ADP + dATP (R01137, EC 2.7.4.6). Catalysed by nucleoside-diphosphate kinase: BSM4216_2340.
3. New starting compound: GDP => dGDP. dGDP + Thioredoxin disulfide + H2O <=> GDP + Thioredoxin (R02019, EC 1.17.4.1). Catalysed by ribonucleoside-diphosphate reductase alpha chain: BSM4216_2530, BSM4216_3403; ribonucleoside-diphosphate reductase beta chain: BSM4216_3404.
4. dGDP <=> dGTP. ATP + dGDP <=> ADP + dGTP (R01857, EC 2.7.4.6). Catalysed by nucleoside-diphosphate kinase: BSM4216_2340.
5. New starting compound: CDP => dCDP. dCDP + Thioredoxin disulfide + H2O <=> Thioredoxin + CDP (R02024, EC 1.17.4.1). Catalysed by ribonucleoside-diphosphate reductase alpha chain: BSM4216_2530, BSM4216_3403; ribonucleoside-diphosphate reductase beta chain: BSM4216_3404.
6. dCDP => dCTP. ATP + dCDP <=> ADP + dCTP (R02326, EC 2.7.4.6). Catalysed by nucleoside-diphosphate kinase: BSM4216_2340.
7. New starting compound: UDP => dUDP. dUDP + Thioredoxin disulfide + H2O <=> Thioredoxin + UDP (R02018, EC 1.17.4.1). Catalysed by ribonucleoside-diphosphate reductase alpha chain: BSM4216_2530, BSM4216_3403; ribonucleoside-diphosphate reductase beta chain: BSM4216_3404.
8. dUDP => dUTP. ATP + dUDP <=> ADP + dUTP (R02331, EC 2.7.4.6). Catalysed by nucleoside-diphosphate kinase: BSM4216_2340.

[Reaction sequence 5 (genes listed for only part of it)]
1. Xanthine => Urate. Xanthine + NAD+ + H2O <=> Urate + NADH + H+ (R02103, EC 1.17.1.4). Catalysed by xanthine dehydrogenase molybdenum-binding subunit: BSM4216_2150; xanthine dehydrogenase FAD-binding subunit: BSM4216_2151; xanthine dehydrogenase iron-sulfur-binding subunit: BSM4216_2149.
2. Urate => 5-Hydroxyisourate. Urate + Oxygen + H2O <=> 5-Hydroxyisourate + Hydrogen peroxide (R02106, EC 1.7.3.3). Catalysed by urate oxidase / 2-oxo-4-hydroxy-4-carboxy-5-ureidoimidazoline decarboxylase: BSM4216_2147.
3. 5-Hydroxyisourate => 5-Hydroxy-2-oxo-4-ureido-2,5-dihydro-1H-imidazole-5-carboxylate. 5-Hydroxyisourate + H2O <=> 5-Hydroxy-2-oxo-4-ureido-2,5-dihydro-1H-imidazole-5-carboxylate (R06601, EC 3.5.2.17). Catalysed by 5-hydroxyisourate hydrolase: BSM4216_2148.
4. 5-Hydroxy-2-oxo-4-ureido-2,5-dihydro-1H-imidazole-5-carboxylate => (S)-Allantoin. 5-Hydroxy-2-oxo-4-ureido-2,5-dihydro-1H-imidazole-5-carboxylate <=> (S)-Allantoin + CO2 (R06604, EC 4.1.1.97). Catalysed by urate oxidase / 2-oxo-4-hydroxy-4-carboxy-5-ureidoimidazoline decarboxylase: BSM4216_2147.
5. (S)-Allantoin <=> Allantoate. (S)-Allantoin + H2O <=> Allantoate (R02425, EC 3.5.2.5). Catalysed by allantoinase: BSM4216_2141.
6. Allantoate <=> Urea. Reaction R02422. No gene is listed for this step.

[Reaction sequence 6 (genes listed for only part of it)]
1. AMP => IMP. Reaction R00181. No gene is listed for this step.
2. IMP => Inosine. Reaction R01126. No gene is listed for this step.
3. From the substrate of step 1: AMP => Adenosine. Reaction R00183. No gene is listed for this step.
4. Adenosine => Inosine. Adenosine + H2O <=> Inosine + Ammonia (R01560, EC 3.5.4.4). Catalysed by purine-nucleoside/S-methyl-5'-thioadenosine phosphorylase / adenosine deaminase: BSM4216_1497.
5. Inosine <=> Hypoxanthine. Inosine + Orthophosphate <=> Hypoxanthine + alpha-D-Ribose 1-phosphate (R01863, EC 2.4.2.1). Catalysed by purine-nucleoside phosphorylase: BSM4216_2221; purine-nucleoside/S-methyl-5'-thioadenosine phosphorylase / adenosine deaminase: BSM4216_1497.
6. Hypoxanthine => Xanthine. Hypoxanthine + NAD+ + H2O <=> Xanthine + NADH + H+ (R01768, EC 1.17.1.4). Catalysed by xanthine dehydrogenase molybdenum-binding subunit: BSM4216_2150; xanthine dehydrogenase FAD-binding subunit: BSM4216_2151; xanthine dehydrogenase iron-sulfur-binding subunit: BSM4216_2149.
7. Xanthine => Urate. Reaction R02103 (BSM4216_2150, BSM4216_2151, BSM4216_2149), as in step 1 of reaction sequence 5.

[Further reactions]
  Guanosine <=> Guanine. Guanosine + Orthophosphate <=> Guanine + alpha-D-Ribose 1-phosphate (R02147, EC 2.4.2.1). Catalysed by purine-nucleoside phosphorylase: BSM4216_2221; purine-nucleoside/S-methyl-5'-thioadenosine phosphorylase / adenosine deaminase: BSM4216_1497.
  D-Ribose 5-phosphate => 5-Phospho-alpha-D-ribose 1-diphosphate. ATP + D-Ribose 5-phosphate <=> AMP + 5-Phospho-alpha-D-ribose 1-diphosphate (R01049, EC 2.7.6.1). Catalysed by ribose-phosphate pyrophosphokinase: BSM4216_0058.
  1-(5'-Phosphoribosyl)-5-amino-4-imidazolecarboxamide <=> 5-Amino-4-imidazolecarboxyamide. 1-(5'-Phosphoribosyl)-5-amino-4-imidazolecarboxamide + Diphosphate <=> 5-Amino-4-imidazolecarboxyamide + 5-Phospho-alpha-D-ribose 1-diphosphate (R04378, EC 2.4.2.7). Catalysed by adenine phosphoribosyltransferase: BSM4216_2702.
  Adenine => Hypoxanthine. Adenine + H2O <=> Hypoxanthine + Ammonia (R01244, EC 3.5.4.2). Catalysed by adenine deaminase: BSM4216_3419.
  Hypoxanthine => IMP. IMP + Diphosphate <=> Hypoxanthine + 5-Phospho-alpha-D-ribose 1-diphosphate (R01132, EC 2.4.2.8). Catalysed by hypoxanthine phosphoribosyltransferase: BSM4216_0078.
  Adenine <=> Deoxyadenosine. Deoxyadenosine + Orthophosphate <=> Adenine + 2-Deoxy-D-ribose 1-phosphate (R02557, EC 2.4.2.1). Catalysed by purine-nucleoside phosphorylase: BSM4216_2221.
  dAMP <=> dADP. ATP + dAMP <=> ADP + dADP (R01547, EC 2.7.4.3). Catalysed by adenylate kinase: BSM4216_0162.
  Deoxyinosine <=> Hypoxanthine. Deoxyinosine + Orthophosphate <=> Hypoxanthine + 2-Deoxy-D-ribose 1-phosphate (R02748, EC 2.4.2.1). Catalysed by purine-nucleoside phosphorylase: BSM4216_2221.
  AMP <=> Adenine. AMP + Diphosphate <=> Adenine + 5-Phospho-alpha-D-ribose 1-diphosphate (R00190, EC 2.4.2.7). Catalysed by adenine phosphoribosyltransferase: BSM4216_2702.
  Adenosine <=> Adenine. Adenosine + Orthophosphate <=> Adenine + alpha-D-Ribose 1-phosphate (R01561, EC 2.4.2.1). Catalysed by purine-nucleoside phosphorylase: BSM4216_2221; purine-nucleoside/S-methyl-5'-thioadenosine phosphorylase / adenosine deaminase: BSM4216_1497.
  Xanthine => Xanthosine 5'-phosphate. Xanthosine 5'-phosphate + Diphosphate <=> Xanthine + 5-Phospho-alpha-D-ribose 1-diphosphate (R02142, EC 2.4.2.22, 2.4.2.8). Catalysed by hypoxanthine phosphoribosyltransferase: BSM4216_0078; xanthine phosphoribosyltransferase: BSM4216_2283.
  Xanthosine <=> Xanthine. Xanthosine + Orthophosphate <=> Xanthine + alpha-D-Ribose 1-phosphate (R02297, EC 2.4.2.1). Catalysed by purine-nucleoside phosphorylase: BSM4216_2221.
  Urea => HCO3- + Ammonia. Urea + 2 H2O <=> HCO3- + 2 Ammonia (R13420, EC 3.5.1.5). Catalysed by urease subunit alpha: BSM4216_3808; urease subunit beta: BSM4216_3809; urease subunit gamma: BSM4216_3810.
  P1,P4-Bis(5'-adenosyl)tetraphosphate => ADP. P1,P4-Bis(5'-adenosyl)tetraphosphate + H2O <=> 2 ADP (R00125, EC 3.6.1.41). Catalysed by bis(5'-nucleosyl)-tetraphosphatase (symmetrical): BSM4216_2650.
  Guanine => GMP. GMP + Diphosphate <=> Guanine + 5-Phospho-alpha-D-ribose 1-diphosphate (R01229, EC 2.4.2.22, 2.4.2.8). Catalysed by hypoxanthine phosphoribosyltransferase: BSM4216_0078; xanthine phosphoribosyltransferase: BSM4216_2283.
  dGTP => dGMP. dGTP + H2O <=> dGMP + Diphosphate (R01855, EC 3.6.1.-). Catalysed by XTP/dITP diphosphohydrolase: BSM4216_2788.
  dGMP <=> dGDP. ATP + dGMP <=> ADP + dGDP (R02090, EC 2.7.4.8). Catalysed by guanylate kinase: BSM4216_1523.
  N6-Succino-2-amino-2'-deoxyadenylate => dZMP. N6-Succino-2-amino-2'-deoxyadenylate <=> dZMP + Fumarate (R12851, EC 4.3.2.2). Catalysed by adenylosuccinate lyase: BSM4216_3431.
  dZMP => dZDP. dZMP + ATP <=> dZDP + ADP (R12852, EC 2.7.4.8). Catalysed by guanylate kinase: BSM4216_1523.
  dZDP => dZTP. dZDP + ATP <=> dZTP + ADP (R12853, EC 2.7.4.6). Catalysed by nucleoside-diphosphate kinase: BSM4216_2340.
  Deoxyguanosine <=> Guanine. Deoxyguanosine + Orthophosphate <=> Guanine + 2-Deoxy-D-ribose 1-phosphate (R01969, EC 2.4.2.1). Catalysed by purine-nucleoside phosphorylase: BSM4216_2221.
  GTP => Guanosine 3'-diphosphate 5'-triphosphate. ATP + GTP <=> AMP + Guanosine 3'-diphosphate 5'-triphosphate (R00429, EC 2.7.6.5). Catalysed by GTP diphosphokinase / guanosine-3',5'-bis(diphosphate) 3'-diphosphatase: BSM4216_2701; GTP pyrophosphokinase: BSM4216_1126.
  Guanosine 3',5'-bis(diphosphate) <=> GDP. Guanosine 3',5'-bis(diphosphate) + H2O <=> GDP + Diphosphate (R00336, EC 3.1.7.2). Catalysed by GTP diphosphokinase / guanosine-3',5'-bis(diphosphate) 3'-diphosphatase: BSM4216_2701.
  ITP => IDP. ITP + H2O <=> IDP + Orthophosphate (R00719, EC 3.6.1.73). Catalysed by inosine/xanthosine triphosphatase: BSM4216_2927.
  IDP <=> ITP. ATP + IDP <=> ADP + ITP (R00722, EC 2.7.4.6). Catalysed by nucleoside-diphosphate kinase: BSM4216_2340.
  ITP => IMP. ITP + H2O <=> IMP + Diphosphate (R00720, EC 3.6.1.66). Catalysed by XTP/dITP diphosphohydrolase: BSM4216_2788.
  ADP-ribose => D-Ribose 5-phosphate. ADP-ribose + H2O <=> AMP + D-Ribose 5-phosphate (R01054, EC 3.6.1.13, 3.6.1.-). Catalysed by ADP-ribose diphosphatase: BSM4216_2433.
  alpha-D-Ribose 1-phosphate <=> D-Ribose 5-phosphate (R01057, EC 5.4.2.2, 5.4.2.7). Catalysed by phosphoglucomutase: BSM4216_0666; phosphopentomutase: BSM4216_2426.
  XTP => Xanthosine 5'-phosphate. XTP + H2O <=> Xanthosine 5'-phosphate + Diphosphate (R02720, EC 3.6.1.66). Catalysed by XTP/dITP diphosphohydrolase: BSM4216_2788.
  dIDP <=> dITP. ATP + dIDP <=> ADP + dITP (R03530, EC 2.7.4.6). Catalysed by nucleoside-diphosphate kinase: BSM4216_2340.
  dITP => 2'-Deoxyinosine 5'-phosphate. dITP + H2O <=> 2'-Deoxyinosine 5'-phosphate + Diphosphate (R03531, EC 3.6.1.66). Catalysed by XTP/dITP diphosphohydrolase: BSM4216_2788.
  2',3'-Cyclic AMP => 3'-AMP. 2',3'-Cyclic AMP + H2O <=> 3'-AMP (R03537, EC 3.1.4.16). Catalysed by 2',3'-cyclic-nucleotide 2'-phosphodiesterase / 3'-nucleotidase: BSM4216_2550; 2',3'-cyclic-nucleotide 2'-phosphodiesterase: BSM4216_2041.
  3'-AMP => Adenosine. 3'-AMP + H2O <=> Adenosine + Orthophosphate (R01562, EC 3.1.3.6). Catalysed by 2',3'-cyclic-nucleotide 2'-phosphodiesterase / 3'-nucleotidase: BSM4216_2550.
  2',3'-Cyclic GMP => Guanosine 3'-phosphate. 2',3'-Cyclic GMP + H2O <=> Guanosine 3'-phosphate (R05135, EC 3.1.4.16). Catalysed by 2',3'-cyclic-nucleotide 2'-phosphodiesterase / 3'-nucleotidase: BSM4216_2550; 2',3'-cyclic-nucleotide 2'-phosphodiesterase: BSM4216_2041.
  Guanosine 3'-phosphate => Guanosine. Guanosine 3'-phosphate + H2O <=> Guanosine + Orthophosphate (R02148, EC 3.1.3.6). Catalysed by 2',3'-cyclic-nucleotide 2'-phosphodiesterase / 3'-nucleotidase: BSM4216_2550.
  Sulfate => Adenylyl sulfate. ATP + Sulfate <=> Diphosphate + Adenylyl sulfate (R00529, EC 2.7.7.4). Catalysed by sulfate adenylyltransferase: BSM4216_1928.
  Adenylyl sulfate => 3'-Phosphoadenylyl sulfate. ATP + Adenylyl sulfate <=> ADP + 3'-Phosphoadenylyl sulfate (R00509, EC 2.7.1.25). Catalysed by adenylylsulfate kinase: BSM4216_1927.

This pathway is Purine metabolism - Bacillus smithii.
KEGG pathway bsm00230
Class: Metabolism > Nucleotide metabolism

[Modules complete in this genome]
  De novo purine biosynthesis, PRPP + glutamine => IMP (M00048)
  Adenine ribonucleotide biosynthesis, IMP => ADP,ATP (M00049)
  Guanine ribonucleotide biosynthesis, IMP => GDP,GTP (M00050)
  Deoxyribonucleotide biosynthesis, ADP/GDP/CDP/UDP => dATP/dGTP/dCTP/dUTP (M00053)
  PRPP biosynthesis, ribose-5P => PRPP (M00005)
